ammonia assimilation cycle I

Organism: Trifolium pratense
Source: RedcloverCyc enzyme list, placed on PMN pathways by enzyme name (computationally predicted pathway/genome database)

Identifier: PWY-6963
Synonyms: GS/GOGAT pathway
Pathway class: Ammonia Assimilation
Part of: superpathway of ammonia assimilation (plants)
Sub-pathways: L-glutamine biosynthesis I; L-glutamate biosynthesis IV
Evidence in the reference record: computational

Summary (from the reference record of this pathway):
The primary nitrogen assimilation routes in photosynthetic eukaryotes and prokaryotes are nitrogen fixation, nitrate assimilation, and ammonia assimilation. Ammonia is liberated by photorespiration, protein and amino acid metabolism, and the breakdown of nitrogen transport compounds. The rate of ammonia generation during photorespiration is about 10 times the rate of nitrate assimilation. The ammonia released from photorespiration is immediately re-assimilated via the ammonia assimilation cycle. The net result of this cycle is the conversion of one molecule of ammonia to one molecule of glutamate at the expense of one ATP molecule. The pathway includes two steps catalyzed by glutamine synthetase (GS) and glutamate synthase (also known as glutamine oxoglutarate aminotansferase or GOGAT), and thus is often referred to as the GS/GOGAT pathway. Two types of GOGAT are known in photosynthetic organisms - NADH-dependent, and ferredoxin-dependent. NADH-GOGAT is found in the nucleus of vascular plants, fungi, and diatoms. The ferredoxin-dependent enzyme is only found in Cyanobacteria and photosynthetic eukaryotes (see ammonia assimilation cycle II). An NADPH-dependent version of GOGAT is found in non-photosynthetic bacteria and archaea (see ammonia assimilation cycle III).

Reaction steps:
[L-glutamine biosynthesis I]
1. ammonium + L-glutamate + ATP => H+ + L-glutamine + ADP + phosphate (EC 6.3.1.2; GLUTAMINESYN-RXN)
   enzyme: glutamine synthetase, encoded by TP57577_TGAC_V2_GENE30717, TP57577_TGAC_V2_GENE28916, TP57577_TGAC_V2_GENE30014, TP57577_TGAC_V2_GENE18383, TP57577_TGAC_V2_GENE21005, TP57577_TGAC_V2_GENE24906
[L-glutamate biosynthesis IV]
2. L-glutamine + 2-oxoglutarate + NADH + H+ => 2 L-glutamate + NAD+ (EC 1.4.1.14; GLUTAMATE-SYNTHASE-NADH-RXN)
   enzyme: glutamate synthase, encoded by TP57577_TGAC_V2_GENE20023

Genes (7): TP57577_TGAC_V2_GENE30717, TP57577_TGAC_V2_GENE28916, TP57577_TGAC_V2_GENE30014, TP57577_TGAC_V2_GENE18383, TP57577_TGAC_V2_GENE21005, TP57577_TGAC_V2_GENE24906, TP57577_TGAC_V2_GENE20023
